Solute transport > carrier-mediated transport > CDF superfamily > CDF family > manganese cation transporter (Mn-CDF)
Lupinus albus, MapMan bin assignment (PLAZA 5.0)

Identifier: 24.2.9.2.2
Parent bin: Solute transport > carrier-mediated transport > CDF superfamily > CDF family

Genes assigned to this bin (7):
Lalb_Chr01g0015531, Lalb_Chr03g0030331, Lalb_Chr04g0257941, Lalb_Chr15g0085671, Lalb_Chr18g0054081, Lalb_Chr20g0108461, Lalb_Chr25g0284471
